Metabolic network bigg_iLJ478 of Thermotoga maritima (strain ATCC 43589 / DSM 3109 / JCM 10099 / NBRC 100826 / MSB8): one group of reactions.

- Glutamate 5-kinase (GLU5K): ATP + L-glutamate => ADP + L-glutamyl 5-phosphate [cytoplasm]. Genes: TM_0294
- Glycerate kinase (GLYCK2): (R)-glycerate + ATP => ADP + H(+) + (2R)-2-phosphoglycerate [cytoplasm]. Genes: THEMA_06355
- Homoserine kinase (HSK): ATP + L-homoserine => ADP + O-phospho-L-homoserine + H(+) [cytoplasm]. Genes: TM_0545
- NAD kinase (NADK): NAD(+) + ATP => ADP + NADP(+) + H(+) [cytoplasm]. Genes: NADK
- Nucleoside-diphosphate kinase (ATP:dTDP) (NDPK4): ADP + dTTP <=> ATP + dTDP [cytoplasm]
- Nucleoside-diphosphate kinase (ATP:dCDP) (NDPK7): ADP + dCTP <=> ATP + dCDP [cytoplasm]
- Nucleoside-diphosphate kinase (ATP:dADP) (NDPK8): ADP + dATP <=> ATP + dADP [cytoplasm]
- Phospho-N-acetylmuramoyl-pentapeptide-transferase (gamma-glutamate) (PAPPT2): UDP-N-acetylmuramoyl-L-alanyl-gamma-D-glutamyl-L-lysyl-D-alanyl-D-alanine + Undecaprenyl phosphate => UMP + Undecaprenyl-diphospho-N-acetylmuramoyl-L-alanyl-gamma-D-glutamyl-L-lysyl-D-alanyl-D-alanine [cytoplasm]. Genes: TM_0235
- Phosphomethylpyrimidine kinase (PMPK): 4-amino-2-methyl-5-(phosphooxymethyl)pyrimidine + ATP => 4-amino-2-methyl-5-(diphosphooxymethyl)pyrimidine + ADP [cytoplasm]. Genes: TM_0790
- Pantothenate kinase (PNTK): ATP + (R)-pantothenate => ADP + H(+) + (R)-4'-phosphopantothenate [cytoplasm]. Genes: TM_0883
- Pyruvate,phosphate dikinase. (PPDK): ATP + pyruvate + phosphate => diphosphate + AMP + H(+) + phosphoenolpyruvate [cytoplasm]. Genes: TM_0272
- Pyruvate kinase (PYK): ADP + H(+) + phosphoenolpyruvate => ATP + pyruvate [cytoplasm]. Genes: TM_0208
- Shikimate kinase (SHKK): ATP + shikimate => ADP + 3-phosphoshikimate + H(+) [cytoplasm]. Genes: TM_0348
- Thymidine kinase (ATP:thymidine) (TMDK1): ATP + thymidine => ADP + H(+) + dTMP [cytoplasm]. Genes: TM_0401
- Thiamine-phosphate kinase (TMPK): ADP + thiamine diphosphate <=> ATP + thiamine phosphate [cytoplasm]
- Uridylate kinase (dUMP) (URIDK2r): ADP + dUDP <=> ATP + dUMP [cytoplasm]. Genes: TM_1443
- Glucose-1-phosphate adenylyltransferase (GLGC): D-glucopyranose 1-phosphate + ATP + H(+) => diphosphate + ADP-alpha-D-glucose [cytoplasm]. Genes: TM_0240 or TM_0239
- 2-amino-4-hydroxy-6-hydroxymethyldihydropteridine diphosphokinase (HPPK): ATP + 6-hydroxymethyl-7,8-dihydropterin => AMP + H(+) + (7,8-dihydropterin-6-yl)methyl diphosphate [cytoplasm]. Genes: TM_0041
- Phosphatidylglycerol synthase (n-C16:0) (PGSA160): 1,2-dihexadecanoyl-sn-glycero-3-CDP + sn-glycerol 3-phosphate => CMP + Phosphatidylglycerophosphate (dihexadecanoyl, n-C16:0) + H(+) [cytoplasm]. Genes: TM_1861
- L-ribulokinase (L-ribulose) (RBK_L1): ADP + L-ribulose 5-phosphate <=> ATP + L-Ribulose [cytoplasm]. Genes: TM_0284
- UTP-glucose-1-phosphate uridylyltransferase (irreversible) (GALUi): UTP + D-glucopyranose 1-phosphate + H(+) <=> diphosphate + UDP-alpha-D-glucose [cytoplasm]. Genes: TM_0862
- Acyl-carrier protein synthase (ACPS1): CoA + Apoprotein [acyl carrier protein] => adenosine 3',5'-bisphosphate + acyl carrier protein [cytoplasm]. Genes: TM_0692
- 4-(cytidine 5'-diphospho)-2-C-methyl-D-erythritol kinase (CDPMEK): ATP + 4-CDP-2-C-methyl-D-erythritol => ADP + 4-CDP-2-C-methyl-D-erythritol 2-phosphate + H(+) [cytoplasm]. Genes: TM_1383
- 2-C-methyl-D-erythritol 4-phosphate cytidylyltransferase (MEPCT): CTP + H(+) + 2-C-methyl-D-erythritol 4-phosphate => diphosphate + 4-CDP-2-C-methyl-D-erythritol [cytoplasm]. Genes: TM_1393
- Guanylate kinase (GMP:ATP) (GK1): GMP + ATP <=> GDP + ADP [cytoplasm]. Genes: TM_1689
- Hydroxymethylpyrimidine kinase (ATP) (HMPK1): 4-amino-5-hydroxymethyl-2-methylpyrimidine + ATP => 4-amino-2-methyl-5-(phosphooxymethyl)pyrimidine + ADP + H(+) [cytoplasm]. Genes: TM_0790
- Nucleoside-diphosphate kinase (ATP:UDP) (NDPK2): UTP + ADP <=> UDP + ATP [cytoplasm]
- Nucleoside-diphosphate kinase (ATP:CDP) (NDPK3): CDP + ATP <=> CTP + ADP [cytoplasm]
- Nicotinate-nucleotide adenylyltransferase (NNATr): deamido-NAD(+) + diphosphate <=> nicotinate beta-D-ribonucleotide + ATP + H(+) [cytoplasm]. Genes: TM_0097
- UMP kinase (UMPK): UMP + ATP => UDP + ADP [cytoplasm]. Genes: TM_1443
- Uridine kinase ATPUridine (URIK1): uridine + ATP => ADP + UMP + H(+) [cytoplasm]. Genes: TM_0751
- Uridine kinase (GTP:Uridine) (URIK2): uridine + GTP => GDP + UMP + H(+) [cytoplasm]. Genes: TM_0751
- Phosphoribosylpyrophosphate synthetase (PRPPS): alpha-D-ribofuranose 5-phosphate + ATP <=> 5-phospho-alpha-D-ribose 1-diphosphate + AMP + 3 H(+) [cytoplasm]. Genes: TM_1628
- CDP-diacylglycerol synthetase (n-C16:0) (DASYN160): CTP + H(+) + 1,2-dihexadecanoyl-sn-glycero-3-phosphate => diphosphate + 1,2-dihexadecanoyl-sn-glycero-3-CDP [cytoplasm]. Genes: TM_1397
- Adentylate kinase (GTP) (ADK3): GDP + ADP <=> GTP + AMP [cytoplasm]. Genes: TM_1689
- Pantetheine-phosphate adenylyltransferase (PTPATi): 3'-dephospho-CoA + diphosphate <=> ATP + H(+) + (R)-4'-phosphopantetheine [cytoplasm]. Genes: TM_0741
- Cytidylate kinase (CMP) (CYTK1): CDP + ADP <=> CMP + ATP [cytoplasm]. Genes: TM_1443
- Dephospho-CoA kinase (DPCOAK): 3'-dephospho-CoA + ATP => ADP + CoA + H(+) [cytoplasm]. Genes: TM_1387
- Phosphoglycerate kinase (PGK): (2R)-3-phospho-glyceroyl phosphate + ADP <=> ATP + (2R)-3-phosphoglycerate [cytoplasm]. Genes: TM_0689
- Glycerol kinase (GLYK): ATP + glycerol => ADP + sn-glycerol 3-phosphate + H(+) [cytoplasm]. Genes: TM_0952 or TM_1430
- Gluconokinase (GNK): D-gluconate + ATP => ADP + 6-phospho-D-gluconate + H(+) [cytoplasm]. Genes: TM_0443
- UDP-N-acetylglucosamine diphosphorylase (UAGDP): UTP + N-acetyl-alpha-D-glucosamine 1-phosphate + H(+) => diphosphate + UDP-N-acetyl-alpha-D-glucosamine [cytoplasm]. Genes: TM_1629
- Phosphofructokinase (ppi-dependent (PFK_ppi): beta-D-fructose 6-phosphate + diphosphate => beta-D-fructose 1,6-bisphosphate + H(+) + phosphate [cytoplasm]. Genes: THEMA_03280
- 2-dehydro-3-deoxygluconokinase (DDGLK): ADP + 2-dehydro-3-deoxy-6-phospho-D-gluconate + H(+) <=> 2-dehydro-3-deoxy-D-gluconate + ATP [cytoplasm]. Genes: TM_0067
- Galactose 1 phosphate uridylyltransferase (GALT): UTP + alpha-D-galactose 1-phosphate + H(+) <=> UDP-alpha-D-galactose + diphosphate [cytoplasm]. Genes: TM_1191 or TM_0896
- Hexokinase (D-fructose:ATP) (HEX7): beta-D-fructose + ATP => beta-D-fructose 6-phosphate + ADP + H(+) [cytoplasm]. Genes: TM_0296
- Phosphofructokinase (PFK): beta-D-fructose 6-phosphate + ATP => ADP + beta-D-fructose 1,6-bisphosphate + H(+) [cytoplasm]. Genes: TM_0209
- Xylulokinase (XYLK): ATP + D-xylulose => ADP + D-xylulose 5-phosphate + H(+) [cytoplasm]. Genes: TM_0116
- Fructose-1-phosphate kinase (FRUK): ADP + beta-D-fructose 1,6-bisphosphate + H(+) <=> beta-D-fructose 1-phosphate + ATP [cytoplasm]. Genes: TM_0828
- Deoxyribokinase (DRBK): ADP + 2-deoxy-D-ribose 5-phosphate + H(+) <=> ATP + 2-deoxy-D-ribose [cytoplasm]. Genes: TM_0960
- Hexokinase (D-mannose:ATP) (HEX4): D-mannose + ATP => ADP + alpha-D-mannose 6-phosphate + H(+) [cytoplasm]
- Rhamnulokinase (RMK): L-rhamnulose + ATP => ADP + L-rhamnulose 1-phosphate + H(+) [cytoplasm]. Genes: TM_1073
- Ribokinase (RBK): ADP + alpha-D-ribofuranose 5-phosphate <=> D-ribose + ATP + H(+) [cytoplasm]. Genes: TM_0960
- Cytidine kinase (GTP) (CYTDK2): GTP + cytidine => GDP + CMP + H(+) [cytoplasm]. Genes: TM_0751
- Hexokinase (D-glucose:ATP) (HEX1): D-glucose + ATP => ADP + D-glucose 6-phosphate + H(+) [cytoplasm]. Genes: TM_1469
- Galactokinase (GALKr): alpha-D-galactose + ATP => ADP + alpha-D-galactose 1-phosphate + H(+) [cytoplasm]. Genes: TM_1190
- Riboflavin kinase (RBFK): ATP + 2 H(+) + riboflavin => ADP + FMN [cytoplasm]
- FMN adenylyltransferase (FMNAT): FMN + ATP + H(+) => diphosphate + FAD [cytoplasm]. Genes: TM_0857
- Acetylglutamate kinase (ACGK): ATP + N-acetyl-L-glutamate => ADP + N-acetyl-L-glutamyl 5-phosphate [cytoplasm]. Genes: TM_1784
- Aspartate kinase (ASPK): ADP + 4-phospho-L-aspartate <=> L-aspartate + ATP [cytoplasm]. Genes: TM_0547 or TM_1518
- Acetate kinase (ACKr): ADP + acetyl phosphate <=> ATP + acetate [cytoplasm]. Genes: TM_0274
- Adenylate kinase (ADK1): 2 ADP <=> AMP + ATP [cytoplasm]. Genes: TM_1479
- Nicotinamide-nucleotide adenylyltransferase (NMNAT): diphosphate + NAD(+) <=> ATP + H(+) + beta-nicotinamide D-ribonucleotide [cytoplasm]. Genes: TM_0097
- Nucleoside-diphosphate kinase (ATP:dGDP) (NDPK5): ADP + dGTP <=> ATP + dGDP [cytoplasm]
- Butyrate kinase (BUTKr): ATP + butanoate => ADP + butanoyl phosphate [cytoplasm]. Genes: TM_1754 or TM_1756
- Cytidylate kinase (dCMP) (CYTK2): ADP + dCDP <=> ATP + dCMP [cytoplasm]. Genes: TM_1443
- DTMP kinase (DTMPK): ADP + dTDP <=> ATP + dTMP [cytoplasm]. Genes: TM_1099
- Deoxyuridine kinase (ATP:Deoxyuridine) (DURIK1): ATP + 2'-deoxyuridine => ADP + H(+) + dUMP [cytoplasm]. Genes: TM_0401

Group: Transferases: transferring phosphorus-containing groups (EC 2.7)
